Protein processing in endoplasmic reticulum - Nelumbo nucifera (sacred lotus)
KEGG pathway nnu04141
Organism: Nelumbo nucifera (sacred lotus) (Eukaryotes > Plants > Eudicots > Lotus family)
The steps and any description are KEGG's general ones. This genome's genes are matched to them by orthology.
Class: Genetic Information Processing > Folding, sorting and degradation

## Genes
* 104586563: protein transport protein Sec61 subunit alpha [K10956]
* 104591391: protein transport protein Sec61 subunit alpha-like [K10956]
* SCY1 (104605333): preprotein translocase subunit SCY1, chloroplastic [K10956]
* 104613143: protein transport protein Sec61 subunit alpha-like [K10956]
* 104594817: protein transport protein Sec61 subunit beta [K09481]
* 104601004: uncharacterized LOC104601004 [K09481]
* 104601574: protein transport protein Sec61 subunit beta-like [K09481]
* 104602655: protein transport protein Sec61 subunit beta-like [K09481]
* 104591739: protein transport protein Sec61 subunit gamma-like [K07342]
* 104592878: protein transport protein Sec61 subunit gamma-like [K07342]
* 104610186: protein transport protein Sec61 subunit gamma [K07342]
* 104597406: translocation protein sec62-like [K12275]
* 104612993: uncharacterized LOC104612993 [K12275]
* 104600226: dnaJ protein ERDJ2A [K09540]
* 104594873: dolichyl-diphosphooligosaccharide--protein glycosyltransferase subunit 1B [K12666]
* 104603798: dolichyl-diphosphooligosaccharide--protein glycosyltransferase subunit 1A [K12666]
* 104600894: dolichyl-diphosphooligosaccharide--protein glycosyltransferase subunit 2-like [K12667]
* 104602859: dolichyl-diphosphooligosaccharide--protein glycosyltransferase subunit 2-like [K12667]
* 104590594: dolichyl-diphosphooligosaccharide--protein glycosyltransferase subunit DAD1-like [K12668]
* 104611456: dolichyl-diphosphooligosaccharide--protein glycosyltransferase subunit DAD1 [K12668]
* DGL1 (104595766): dolichyl-diphosphooligosaccharide--protein glycosyltransferase 48 kDa subunit [K12670]
* 104592089: dolichyl-diphosphooligosaccharide--protein glycosyltransferase subunit STT3A [K07151; EC 2.4.99.18]
* STT3B (104592411): dolichyl-diphosphooligosaccharide--protein glycosyltransferase subunit STT3B [K07151; EC 2.4.99.18]
* 104595118: dolichyl-diphosphooligosaccharide--protein glycosyltransferase subunit STT3A-like [K07151; EC 2.4.99.18]
* 104585661: probable dolichyl-diphosphooligosaccharide--protein glycosyltransferase subunit 3B [K19478]
* 104604879: probable dolichyl-diphosphooligosaccharide--protein glycosyltransferase subunit 3B [K19478]
* 104587256: oligosaccharyltransferase complex subunit ostc-like [K26501]
* 104600811: uncharacterized LOC104600811 [K26502]
* 104593395: protein KRTCAP2 homolog [K28202]
* 104610270: protein KRTCAP2 homolog [K28202]
* 104591694: mannosyl-oligosaccharide glucosidase GCS1 [K01228; EC 3.2.1.106]
* 104590620: heat shock 70 kDa protein 17 [K09486]
* 104595939: luminal-binding protein 8-like [K09490; EC 5.6.1.10]
* 104598993: luminal-binding protein 4-like [K09490; EC 5.6.1.10]
* 104604061: luminal-binding protein 5 [K09490; EC 5.6.1.10]
* ATERDJ3B (104605116): dnaJ protein ERDJ3B [K09517]
* P58IPK (104602647): dnaJ protein P58IPK homolog [K09523]
